Organism: Austrofundulus limnaeus. Proteins placed by automatic annotation (unreviewed entries).

Sub-pathway: creatine from L-arginine and glycine
Step 1 of 2: glycine amidinotransferase (EC 2.1.4.1). Genes: gatm (A0A2I4D0Z5)
  L-arginine + glycine = guanidinoacetate + L-ornithine [RHEA:13201]
Step 2 of 2: guanidinoacetate N-methyltransferase (EC 2.1.1.2). Genes: gamt (A0A2I4BEV6)
  guanidinoacetate + S-adenosyl-L-methionine = creatine + S-adenosyl-L-homocysteine + H(+) [RHEA:10656]

Pathway: creatine biosynthesis (amine and polyamine biosynthesis) in Austrofundulus limnaeus.
